Pathway: Renin-angiotensin system - Lutra lutra (Eurasian river otter)
KEGG pathway llv04614
Organism: Lutra lutra (Eurasian river otter) (Eukaryotes > Animals > Mammals > Carnivora)
Derived from the reference map by orthology, which does not show that the pathway is active here.
Class: Organismal Systems > Endocrine system

Interactions and regulation (reference wiring, genes placed by orthology):
* Key: -> activation, -| inhibition, => induced expression, =| repressed expression, --- binding, -+- dissociation, ..> indirect effect, -/- lost interaction, ... state change.
* Angiotensin (1-7) -> MAS1
* Alamandine -> MRGPRD
* REN -> ATP6AP2
* Angiotensin II -> AGTR2; AGTR1
* Angiotensin A -> AGTR2; AGTR1
* Angiotensin IV -> LNPEP
* Angiotensin III -> AGTR2; AGTR1

Genes:
* LNPEP (125100824): leucyl-cystinyl aminopeptidase isoform X1 [K01257; EC 3.4.11.3]
* 125086844: angiotensin-converting enzyme isoform X1 [K01283; EC 3.4.15.1]
* 125086845: angiotensin-converting enzyme-like protein Ace3 isoform X1 [K01283; EC 3.4.15.1]
* PRCP (125079375): lysosomal Pro-X carboxypeptidase-like [K01285; EC 3.4.16.2]
* 125104802: cathepsin G-like [K01319; EC 3.4.21.20]
* PREP (125101733): prolyl endopeptidase isoform X1 [K01322; EC 3.4.21.26]
* 125089860: kallikrein-1-like [K01325; EC 3.4.21.35]
* 125089862: LOW QUALITY PROTEIN: kallikrein-1-like [K01325; EC 3.4.21.35]
* 125104843: chymase isoform X1 [K01329; EC 3.4.21.39]
* 125105063: LOW QUALITY PROTEIN: mast cell protease 1-like [K01329; EC 3.4.21.39]
* REN (125085972): renin isoform X1 [K01380; EC 3.4.23.15]
* THOP1 (125086980): thimet oligopeptidase isoform X1 [K01392; EC 3.4.24.15]
* NLN (125100431): neurolysin, mitochondrial [K01393; EC 3.4.24.16]
* AGTR1 (125098485): type-1 angiotensin II receptor [K04166]
* AGTR2 (125091896): angiotensin II receptor type 2 [K04167]
* MAS1 (125102905): proto-oncogene Mas [K04303]
* MRGPRD (125079899): Mas-related G protein-coupled receptor member D [K08392]
* CPA3 (125098518): mast cell carboxypeptidase A isoform X1 [K08780; EC 3.4.17.1]
* ACE2 (125091709): angiotensin-converting enzyme 2 isoform X1 [K09708; EC 3.4.17.23]
* AGT (125085161): angiotensinogen [K09821]
* ANPEP (125105296): aminopeptidase N isoform X1 [K11140; EC 3.4.11.2]
* ENPEP (125093285): glutamyl aminopeptidase-like [K11141; EC 3.4.11.7]
* CTSA (125108319): lysosomal protective protein [K13289; EC 3.4.16.5]
* ATP6AP2 (125091939): renin receptor [K19514]
